One subsystem of KBase model GCF_000153165.2, a genome-scale metabolic model of Maribacter sp. HTCC2170: 16 reactions and 15 genes.
The model file names no subsystems; reactions are grouped by the subsystem or pathway that their identifiers have in BiGG, VMH, KEGG or MetaCyc, so a group may be only a fragment of its pathway.

- NADH + H+ + Dihydrobiopterin ⇌ NAD + Tetrahydrobiopterin in the cytosol. 5,6,7,8-tetrahydrobiopterin:NAD+ oxidoreductase (EC 1.5.1.34, 1.6.99.7), encoded by FB2170_RS13530 and FB2170_RS01630.
- NADPH + H+ + Dihydrobiopterin ⇌ NADP + Tetrahydrobiopterin in the cytosol. 5,6,7,8-tetrahydrobiopterin:NADP+ oxidoreductase (EC 1.5.1.34), encoded by FB2170_RS13530 and FB2170_RS01630.
- L-Glutamine + Chorismate ⇌ L-Glutamate + ADC in the cytosol. chorismate:L-glutamine aminotransferase (EC 2.6.1.85), encoded by FB2170_RS00180 or FB2170_RS00180 or FB2170_RS13445.
- ATP + L-Glutamate + Dihydropteroate → ADP + Phosphate + H+ + Dihydrofolate in the cytosol. 7,8-dihydropteroate:L-glutamate ligase (ADP-forming) (EC 6.3.2.12, 6.3.2.17), encoded by FB2170_RS01305.
- ATP + L-Glutamate + Tetrahydrofolate → ADP + Phosphate + H+ + THF-L-glutamate in the cytosol. Tetrahydrofolate:L-glutamate gamma-ligase (ADP-forming) (EC 6.3.2.17), encoded by FB2170_RS01305.
- ADC → Pyruvate + H+ + ABEE in the cytosol. 4-amino-4-deoxychorismate pyruvate-lyase (EC 4.1.3.38), encoded by FB2170_RS11435.
- ABEE + 2-Amino-4-hydroxy-6-hydroxymethyl-7-8-dihydropteridinediphosphate → PPi + H+ + Dihydropteroate in the cytosol. 2-amino-4-hydroxy-6-hydroxymethyl-7,8-dihydropteridine-diphosphate:4-aminobenzoate 2-amino-4-hydroxydihydropteridine-6-methenyltransferase (EC 2.5.1.15), encoded by FB2170_RS02970.
- ABEE + 6-hydroxymethyl dihydropterin ⇌ H2O + Dihydropteroate in the cytosol. 2-amino-4-hydroxy-6-hydroxymethyl-7,8-dihydropteridine:4-aminobenzoate 2-amino-4-hydroxydihydropteridine-6-methenyltransferase (EC 2.5.1.15), encoded by FB2170_RS02970.
- H2O + GTP → Formamidopyrimidine nucleoside triphosphate in the cytosol. GTP 8,9-hydrolase (EC 3.5.4.16), encoded by FB2170_RS03060 and FB2170_RS11760.
- H2O + Formamidopyrimidine nucleoside triphosphate ⇌ Formate + H+ + 2,5-Diaminopyrimidine nucleoside triphosphate in the cytosol. formamidopyrimidine nucleoside triphosphate amidohydrolase (EC 3.5.4.16), encoded by FB2170_RS03060 and FB2170_RS11760.
- 2,5-Diaminopyrimidine nucleoside triphosphate ⇌ 2,5-Diamino-6-(5'-triphosphoryl-3',4'-trihydroxy-2'-oxopentyl)- amino-4-oxopyrimidine in the cytosol. 2,5-Diaminopyrimidine nucleoside triphosphate mutase (EC 3.5.4.16), encoded by FB2170_RS11760 and FB2170_RS03060.
- 2,5-Diamino-6-(5'-triphosphoryl-3',4'-trihydroxy-2'-oxopentyl)- amino-4-oxopyrimidine → H2O + 7,8-Dihydroneopterin 3'-triphosphate in the cytosol. 2-Amino-4-hydroxy-6-(erythro-1,2,3-trihydroxypropyl) dihydropteridine triphosphate hydrolase (EC 3.5.4.16), encoded by FB2170_RS11760 and FB2170_RS03060.
- 7,8-Dihydroneopterin 3'-triphosphate ⇌ Triphosphate + 6-Pyruvoyltetrahydropterin in the cytosol. 2-amino-4-hydroxy-6-(erythro-1,2,3-trihydroxypropyl) dihydropteridine triphosphate lyase (EC 4.2.3.12), encoded by FB2170_RS16930.
- 3 H2O + 7,8-Dihydroneopterin 3'-triphosphate → 3 Phosphate + 3 H+ + Dihydroneopterin in the cytosol. 2-Amino-4-hydroxy-6-(erythro-1,2,3-trihydroxypropyl) dihydropteridine triphosphate phosphohydrolase (alkaline optimum) (EC 3.1.3.1), encoded by FB2170_RS01195 and FB2170_RS01505 and FB2170_RS12675.
- Dihydroneopterin ⇌ Glycolaldehyde + 6-hydroxymethyl dihydropterin in the cytosol. 2-amino-4-hydroxy-6-(D-erythro-1,2,3-trihydroxypropyl)-7,8-dihydropteridine glycolaldehyde-lyase (EC 4.1.2.25), encoded by FB2170_RS07145.
- ATP + 6-hydroxymethyl dihydropterin ⇌ AMP + H+ + 2-Amino-4-hydroxy-6-hydroxymethyl-7-8-dihydropteridinediphosphate in the cytosol. ATP:2-amino-4-hydroxy-6-hydroxymethyl-7,8-dihydropteridine 6'-pyrophosphotransferase (EC 2.7.6.3), encoded by FB2170_RS04095.

Genes: FB2170_RS02970, FB2170_RS07145, FB2170_RS11760, FB2170_RS03060, FB2170_RS04095, FB2170_RS16930, FB2170_RS01195, FB2170_RS01505, FB2170_RS12675, FB2170_RS13530, FB2170_RS01630, FB2170_RS11435, FB2170_RS00180, FB2170_RS13445, FB2170_RS01305

Subsystem: Folate biosynthesis